A KEGG organism pathway
Organism: Legionella pneumophila Corby (Prokaryotes > Bacteria > other Gammaproteobacteria > Legionella)
Genes are placed on KEGG's reference pathway by orthology. The organism may not use every step.

[Reactions]
* Homogentisate => 4-Maleylacetoacetate. Homogentisate + Oxygen <=> 4-Maleylacetoacetate (R02519, EC 1.13.11.5). Catalysed by homogentisate 1,2-dioxygenase: hmgA (LPC_0710).
* 4-Maleylacetoacetate <=> 4-Fumarylacetoacetate (R03181, EC 5.2.1.2). Catalysed by maleylacetoacetate isomerase: LPC_1749.
* 4-Fumarylacetoacetate => Fumarate + Acetoacetate. Acetoacetate + Fumarate <=> 4-Fumarylacetoacetate + H2O (R01364, EC 3.7.1.2). Catalysed by fumarylacetoacetate (FAA) hydrolase: LPC_1748.
* Acrylamide => Acrylic acid. Acrylic acid + Ammonia <=> Acrylamide + H2O (R05551, EC 3.5.1.4). Catalysed by amidase: LPC_1824, amiC (LPC_3137).
* 2-Phenylacetamide => Phenylacetic acid. 2-Phenylacetamide + H2O <=> Phenylacetic acid + Ammonia (R02540, EC 3.5.1.4). Catalysed by amidase: LPC_1824, amiC.

Name of this pathway: Styrene degradation - Legionella pneumophila Corby
KEGG pathway lpc00643
Class: Metabolism > Xenobiotics biodegradation and metabolism
